NAD(+) biosynthesis in Alteraurantiacibacter aestuarii

Class: Cofactor biosynthesis. Proteins placed by automatic annotation (unreviewed entries).

Sub-pathway: iminoaspartate from L-aspartate (oxidase route)
Step 1 of 1: L-aspartate oxidase (EC 1.4.3.16). Genes: nadB (GRI32_06240, A0A844ZL91)
  L-aspartate + O2 = iminosuccinate + H2O2 [RHEA:25876]

Sub-pathway: quinolinate from L-kynurenine
Step 2 of 3: kynureninase (EC 3.7.1.3). Genes: kynU (GRI32_00220, A0A844ZF54)
  L-kynurenine + H2O = anthranilate + L-alanine + H(+) [RHEA:16813]
  3-hydroxy-L-kynurenine + H2O = 3-hydroxyanthranilate + L-alanine + H(+) [RHEA:25143]

Sub-pathway: quinolinate from iminoaspartate
Step 1 of 1: quinolinate synthase (EC 2.5.1.72). Genes: nadA (GRI32_08620, A0A844ZNA7)
  iminosuccinate + dihydroxyacetone phosphate = quinolinate + phosphate + 2 H2O + H(+) [RHEA:25888]

Sub-pathway: nicotinate D-ribonucleotide from quinolinate
Step 1 of 1: nicotinate-nucleotide diphosphorylase (carboxylating) (EC 2.4.2.19). Genes: nadC (GRI32_07260, A0A844ZN89)
  nicotinate beta-D-ribonucleotide + CO2 + diphosphate = quinolinate + 5-phospho-alpha-D-ribose 1-diphosphate + 2 H(+) [RHEA:12733]

Sub-pathway: deamido-NAD(+) from nicotinate D-ribonucleotide
Step 1 of 1: nicotinate-nucleotide adenylyltransferase (EC 2.7.7.18). Genes: nadD (GRI32_07770, A0A844ZP98)
  nicotinate beta-D-ribonucleotide + ATP + H(+) = deamido-NAD(+) + diphosphate [RHEA:22860]

Sub-pathway: NAD(+) from deamido-NAD(+) (L-Gln route)
Step 1 of 1: NAD(+) synthase (glutamine-hydrolyzing) (EC 6.3.5.1). Genes: nadE (GRI32_03295, A0A844ZJ02)
  deamido-NAD(+) + L-glutamine + ATP + H2O = L-glutamate + AMP + diphosphate + NAD(+) + H(+) [RHEA:24384]
